Organism: Brachypodium distachyon
Source: MapMan bin assignment (PLAZA 5.0)

Galactinol synthase (2):
LOC100823302, LOC100846042

Raffinose synthase (1):
LOC100826036

Stachyose synthase (1):
- LOC100830787 (probable galactinol--sucrose galactosyltransferase 4)

Raffinose alpha-galactosidase (1):
- LOC100832989 (probable galactinol--sucrose galactosyltransferase 2)

Galactinol-sucrose galactosyltransferase (2):
LOC100831154, LOC100839679

MapMan bin: Carbohydrate metabolism > oligosaccharide metabolism
Identifier: 3.4
Parent bin: Carbohydrate metabolism
Child terms with annotated genes: Carbohydrate metabolism > oligosaccharide metabolism > galactinol synthase (2); Carbohydrate metabolism > oligosaccharide metabolism > raffinose synthase (1); Carbohydrate metabolism > oligosaccharide metabolism > stachyose synthase (1); Carbohydrate metabolism > oligosaccharide metabolism > raffinose alpha-galactosidase (1); Carbohydrate metabolism > oligosaccharide metabolism > galactinol-sucrose galactosyltransferase (2)
